Organism: Zea mays
Source: MapMan bin assignment (MapMan store resource 537)

Genes assigned to this bin (6):
- LOC100216664 (corticosteroid 11-beta-dehydrogenase isozyme 1)
- LOC100273792 (cis-2,3-dihydrobiphenyl-2,3-diol dehydrogenase)
- LOC100286255 (steroleosin)
- LOC103648012 (11-beta-hydroxysteroid dehydrogenase 1A)
- LOC113561368 (uncharacterized LOC113561368)
- Zm00001d033087

MapMan bin: Lipid metabolism > lipid droplet-associated activities > dehydrogenase (STEROLEOSIN/SLO/HSD)
Identifier: 5.8.4
Parent bin: Lipid metabolism > lipid droplet-associated activities
